Purine salvage in Dorea formicigenerans ATCC 27755

Genome GCF_025150245.1 (Clostridia); 3 of 5 orthologous groups present.

- DeoD, Purine-nucleoside phosphorylase (COG0813; EC 2.4.2.1): NQ560_RS08910 (WP_005331146.1, 232 aa)
  (1) a purine D-ribonucleoside + phosphate = a purine nucleobase + alpha-D-ribose 1-phosphate. (2) a purine 2'-deoxy-D-ribonucleoside + phosphate = a purine nucleobase + 2-deoxy-alpha-D-ribose 1-phosphate
- Apt, Adenine/guanine phosphoribosyltransferases (COG0503; EC 2.4.2.7): NQ560_RS06280 (WP_040015335.1, 174 aa), NQ560_RS11760 (WP_005334619.1, 193 aa)
  AMP + diphosphate = 5-phospho-alpha-D-ribose 1-diphosphate + adenine
- HptA, Hypoxanthine-guanine phosphoribosyltransferase (COG0634; EC 2.4.2.8): NQ560_RS14250 (WP_005337320.1, 175 aa)
  IMP + diphosphate = hypoxanthine + 5-phospho-alpha-D-ribose 1-diphosphate
Not found in this genome: XapA (COG0005), Hpt1 (COG2236)
